Pathway: Aminoacyl-tRNA biosynthesis - Streptomyces davaonensis
KEGG pathway sdv00970
Organism: Streptomyces davaonensis (Prokaryotes > Bacteria > Actinomycetota > Streptomyces)
The steps and any description are KEGG's general ones. This genome's genes are matched to them by orthology.
Class: Genetic Information Processing > Translation

[Reactions]
* L-Tyrosine => L-Tyrosyl-tRNA(Tyr). ATP + L-Tyrosine + tRNA(Tyr) <=> AMP + Diphosphate + L-Tyrosyl-tRNA(Tyr) (R02918, EC 6.1.1.1). Catalysed by tyrosyl-tRNA synthetase: tyrS (BN159_6714).
* L-Alanine => L-Alanyl-tRNA. ATP + L-Alanine + tRNA(Ala) <=> AMP + Diphosphate + L-Alanyl-tRNA (R03038, EC 6.1.1.7). Catalysed by alanyl-tRNA synthetase: alaS (BN159_7087).
* L-Arginine => L-Arginyl-tRNA(Arg). ATP + L-Arginine + tRNA(Arg) <=> AMP + Diphosphate + L-Arginyl-tRNA(Arg) (R03646, EC 6.1.1.19). Catalysed by arginyl-tRNA synthetase: BN159_3060, argS (BN159_3966).
* L-Asparaginyl-tRNA(Asn) => L-Aspartyl-tRNA(Asn). L-Asparaginyl-tRNA(Asn) + L-Glutamate + Orthophosphate + ADP <=> L-Aspartyl-tRNA(Asn) + L-Glutamine + ATP + H2O (R04212, EC 6.3.5.6). Catalysed by aspartyl-tRNA(Asn)/glutamyl-tRNA(Gln) amidotransferase subunit A: gatA (BN159_2906), BN159_5446; aspartyl-tRNA(Asn)/glutamyl-tRNA(Gln) amidotransferase subunit B: gatB (BN159_2904); aspartyl-tRNA(Asn)/glutamyl-tRNA(Gln) amidotransferase subunit C: BN159_2907.
* L-Cysteine => L-Cysteinyl-tRNA(Cys). ATP + L-Cysteine + tRNA(Cys) <=> AMP + Diphosphate + L-Cysteinyl-tRNA(Cys) (R03650, EC 6.1.1.16). Catalysed by cysteinyl-tRNA synthetase: cysS (BN159_4847).
* Glutaminyl-tRNA => L-Glutamyl-tRNA(Gln). Glutaminyl-tRNA + L-Glutamate + Orthophosphate + ADP <=> L-Glutamyl-tRNA(Gln) + L-Glutamine + ATP + H2O (R03905, EC 6.3.5.7). Catalysed by aspartyl-tRNA(Asn)/glutamyl-tRNA(Gln) amidotransferase subunit A: gatA, BN159_5446; aspartyl-tRNA(Asn)/glutamyl-tRNA(Gln) amidotransferase subunit B: gatB; aspartyl-tRNA(Asn)/glutamyl-tRNA(Gln) amidotransferase subunit C: BN159_2907.
* Glycine => Glycyl-tRNA(Gly). ATP + Glycine + tRNA(Gly) <=> AMP + Diphosphate + Glycyl-tRNA(Gly) (R03654, EC 6.1.1.14). Catalysed by glycyl-tRNA synthetase: glyQS (BN159_5808).
* L-Histidine => L-Histidyl-tRNA(His). ATP + L-Histidine + tRNA(His) <=> AMP + Diphosphate + L-Histidyl-tRNA(His) (R03655, EC 6.1.1.21). Catalysed by histidyl-tRNA synthetase: hisS (BN159_7080).
* L-Isoleucine => L-Isoleucyl-tRNA(Ile). ATP + L-Isoleucine + tRNA(Ile) <=> AMP + Diphosphate + L-Isoleucyl-tRNA(Ile) (R03656, EC 6.1.1.5). Catalysed by isoleucyl-tRNA synthetase: ileS (BN159_6366).
* L-Leucine => L-Leucyl-tRNA. ATP + L-Leucine + tRNA(Leu) <=> AMP + Diphosphate + L-Leucyl-tRNA (R03657, EC 6.1.1.4). Catalysed by leucyl-tRNA synthetase: leuS (BN159_5722).
* L-Lysine => L-Lysyl-tRNA. ATP + L-Lysine + tRNA(Lys) <=> AMP + Diphosphate + L-Lysyl-tRNA (R03658, EC 6.1.1.6). Catalysed by lysyl-tRNA synthetase, class I: lysS (BN159_3964); lysyl-tRNA synthetase, class II: BN159_4051.
* L-Methionine => L-Methionyl-tRNA. ATP + L-Methionine + tRNA(Met) <=> AMP + Diphosphate + L-Methionyl-tRNA (R03659, EC 6.1.1.10). Catalysed by methionyl-tRNA synthetase: metG (BN159_4366), BN159_4232.
* L-Methionyl-tRNA + 10-Formyltetrahydrofolate <=> Tetrahydrofolate + N-Formylmethionyl-tRNA (R03940, EC 2.1.2.9). Catalysed by methionyl-tRNA formyltransferase: BN159_7520, fmt (BN159_7115).
* L-Phenylalanine => L-Phenylalanyl-tRNA(Phe). ATP + L-Phenylalanine + tRNA(Phe) <=> AMP + Diphosphate + L-Phenylalanyl-tRNA(Phe) (R03660, EC 6.1.1.20). Catalysed by phenylalanyl-tRNA synthetase alpha chain: pheS (BN159_6986); phenylalanyl-tRNA synthetase beta chain: pheT (BN159_6987).
* L-Proline => L-Prolyl-tRNA(Pro). ATP + L-Proline + tRNA(Pro) <=> AMP + Diphosphate + L-Prolyl-tRNA(Pro) (R03661, EC 6.1.1.15). Catalysed by prolyl-tRNA synthetase: proS (BN159_2733), proS2 (BN159_2804).
* L-Serine => L-Seryl-tRNA(Ser). ATP + L-Serine + tRNA(Ser) <=> AMP + Diphosphate + L-Seryl-tRNA(Ser) (R03662, EC 6.1.1.11). Catalysed by seryl-tRNA synthetase: serS1 (BN159_4597).
* L-Threonine => L-Threonyl-tRNA(Thr). ATP + L-Threonine + tRNA(Thr) <=> AMP + Diphosphate + L-Threonyl-tRNA(Thr) (R03663, EC 6.1.1.3). Catalysed by threonyl-tRNA synthetase: thrS1 (BN159_4345), thrS3 (BN159_7057).
* L-Tryptophan => L-Tryptophanyl-tRNA(Trp). ATP + L-Tryptophan + tRNA(Trp) <=> AMP + Diphosphate + L-Tryptophanyl-tRNA(Trp) (R03664, EC 6.1.1.2). Catalysed by tryptophanyl-tRNA synthetase: trpS1 (BN159_3569), trpS2 (BN159_3993).
* L-Valine => L-Valyl-tRNA(Val). ATP + L-Valine + tRNA(Val) <=> AMP + Diphosphate + L-Valyl-tRNA(Val) (R03665, EC 6.1.1.9). Catalysed by valyl-tRNA synthetase: valS (BN159_5677).
* L-Aspartate => L-Aspartyl-tRNA(Asp). tRNA(Asp) + L-Aspartate + ATP <=> L-Aspartyl-tRNA(Asp) + Diphosphate + AMP (R05577, EC 6.1.1.12). Catalysed by aspartyl-tRNA synthetase: aspS1 (BN159_4372).
* L-Glutamate => L-Glutamyl-tRNA(Glu). tRNA(Glu) + L-Glutamate + ATP <=> L-Glutamyl-tRNA(Glu) + Diphosphate + AMP (R05578, EC 6.1.1.17). Catalysed by glutamyl-tRNA synthetase: gltX (BN159_2849).
* L-Serine => L-Seryl-tRNA(Sec). ATP + L-Serine + tRNA(Sec) <=> AMP + Diphosphate + L-Seryl-tRNA(Sec) (R08218, EC 6.1.1.11). Catalysed by seryl-tRNA synthetase: serS1.

[Other genes on the map]
* BN159_t043: tRNA-Ala [K14218]
* BN159_t055: tRNA-Ala [K14218]
* BN159_t025: tRNA-Ala [K14218]
* BN159_t005: tRNA-Ala [K14218]
* BN159_t056: tRNA-Ala [K14218]
* BN159_t052: tRNA-Arg [K14219]
* BN159_t030: tRNA-Arg [K14219]
* BN159_t014: tRNA-Arg [K14219]
* BN159_t042: tRNA-Arg [K14219]
* BN159_t057: tRNA-Asn [K14220]
* BN159_t058: tRNA-Asn [K14220]
* BN159_t035: tRNA-Asp [K14221]
* BN159_t037: tRNA-Asp [K14221]
* BN159_t066: tRNA-Cys [K14222]
* BN159_t046: tRNA-Cys [K14222]
* BN159_t010: tRNA-Gln [K14223]
* BN159_t013: tRNA-Gln [K14223]
* BN159_t044: tRNA-Gln [K14223]
* BN159_t038: tRNA-Glu [K14224]
* BN159_t012: tRNA-Glu [K14224]
* BN159_t009: tRNA-Glu [K14224]
* BN159_t011: tRNA-Glu [K14224]
* BN159_t006: tRNA-Glu [K14224]
* BN159_t033: tRNA-Gly [K14225]
* BN159_t067: tRNA-Gly [K14225]
* BN159_t034: tRNA-Gly [K14225]
* BN159_t053: tRNA-Gly [K14225]
* BN159_t023: tRNA-Gly [K14225]
* BN159_t051: tRNA-His [K14226]
* BN159_t026: tRNA-Ile [K14227]
* BN159_t007: tRNA-Leu [K14228]
* BN159_t062: tRNA-Leu [K14228]
* BN159_t024: tRNA-Leu [K14228]
* BN159_t045: tRNA-Leu [K14228]
* BN159_t047: tRNA-Leu [K14228]
* BN159_t061: tRNA-Leu [K14228]
* BN159_t039: tRNA-Lys [K14229]
* BN159_t048: tRNA-Lys [K14229]
* BN159_t050: tRNA-Lys [K14229]
* BN159_t049: tRNA-Lys [K14229]
* BN159_t015: tRNA-Met [K14230]
* BN159_t016: tRNA-Met [K14230]
* BN159_t040: tRNA-Met [K14230]
* BN159_t059: tRNA-Met [K14230]
* BN159_t018: tRNA-Met [K14230]
* BN159_t036: tRNA-Phe [K14231]
* BN159_t003: tRNA-Pro [K14232]
* BN159_t002: tRNA-Pro [K14232]
* BN159_t001: tRNA-Pro [K14232]
* BN159_t054: tRNA-Pro [K14232]
* BN159_t022: tRNA-Pro [K14232]
* BN159_t032: tRNA-Ser [K14233]
* BN159_t031: tRNA-Ser [K14233]
* BN159_t029: tRNA-Ser [K14233]
* BN159_t028: tRNA-Ser [K14233]
* BN159_t027: tRNA-Ser [K14233]
* BN159_t021: tRNA-Thr [K14234]
* BN159_t041: tRNA-Thr [K14234]
* BN159_t019: tRNA-Thr [K14234]
* BN159_t008: tRNA-Thr [K14234]
* BN159_t004: tRNA-Trp [K14235]
* BN159_t017: tRNA-Trp [K14235]
* BN159_t020: tRNA-Tyr [K14236]
* BN159_t065: tRNA-Val [K14237]
* BN159_t063: tRNA-Val [K14237]
* BN159_t064: tRNA-Val [K14237]
* BN159_t068: tRNA-Val [K14237]
* BN159_t069: tRNA-Val [K14237]
* BN159_t060: tRNA-Val [K14237]
